One subsystem of EMBL GEMs Cellvibrio japonicus Ueda107, a genome-scale metabolic model of Cellvibrio japonicus Ueda107: 24 reactions and 24 genes.
The model file names no subsystems; reactions are grouped by the subsystem or pathway that their identifiers have in BiGG, VMH, KEGG or MetaCyc, so a group may be only a fragment of its pathway.

reaction | equation | compartment | EC | gene rule | PMID
4-aminobutyrate transaminase | 4-Aminobutanoate + 2-Oxoglutarate => L-Glutamate + Succinic semialdehyde | cytosol | 2.6.1.19 | WP_012488461.1 or WP_012488833.1 | -
N-acetylglutamate synthase | Acetyl-CoA + L-Glutamate => N-Acetyl-L-glutamate + Coenzyme A + H+ | cytosol | 2.3.1.1 | WP_012486159.1 or WP_012488502.1 | -
Acetylglutamate kinase | N-Acetyl-L-glutamate + ATP => N-Acetyl-L-glutamyl 5-phosphate + ADP | cytosol | 2.7.2.8 | WP_012489100.1 | -
N-acetyl-g-glutamyl-phosphate reductase | N-Acetyl-L-glutamate 5-semialdehyde + Nicotinamide adenine dinucleotide phosphate + Phosphate <=> N-Acetyl-L-glutamyl 5-phosphate + H+ + Nicotinamide adenine dinucleotide phosphate - reduced | cytosol | 1.2.1.38 | WP_012486545.1 | -
Acetylornithine transaminase | N2-Acetyl-L-ornithine + 2-Oxoglutarate <=> N-Acetyl-L-glutamate 5-semialdehyde + L-Glutamate | cytosol | 2.6.1.11 | WP_012488461.1 or WP_083766901.1 | -
Glutamate 5-kinase | ATP + L-Glutamate => ADP + L-Glutamate 5-phosphate | cytosol | 2.7.2.11 | WP_041550937.1 | -
Glutamate-5-semialdehyde dehydrogenase | L-Glutamate 5-phosphate + H+ + Nicotinamide adenine dinucleotide phosphate - reduced => L-Glutamate 5-semialdehyde + Nicotinamide adenine dinucleotide phosphate + Phosphate | cytosol | 1.2.1.41 | WP_012486446.1 | -
L-glutamate 5-semialdehyde dehydratase (spontaneous) | L-Glutamate 5-semialdehyde => 1-Pyrroline-5-carboxylate + H+ + H2O | cytosol | - | none (spontaneous) | -
Pyrroline-5-carboxylate reductase | 1-Pyrroline-5-carboxylate + 2 H+ + Nicotinamide adenine dinucleotide phosphate - reduced => Nicotinamide adenine dinucleotide phosphate + L-Proline | cytosol | 1.5.1.2 | WP_012485772.1 | -
Succinate-semialdehyde dehydrogenase (NAD) | H2O + Nicotinamide adenine dinucleotide + Succinic semialdehyde => 2 H+ + Nicotinamide adenine dinucleotide - reduced + Succinate | cytosol | 1.2.1.24 | WP_012487694.1 | -
Succinate-semialdehyde dehydrogenase (NADP) | H2O + Nicotinamide adenine dinucleotide phosphate + Succinic semialdehyde => 2 H+ + Nicotinamide adenine dinucleotide phosphate - reduced + Succinate | cytosol | 1.2.1.79 | WP_012487694.1 | -
Acetylornithine deacetylase | N2-Acetyl-L-ornithine + H2O => Acetate + Ornithine | cytosol | 3.5.1.16 | WP_012486160.1 | -
Ornithine carbamoyltransferase | Carbamoyl phosphate + Ornithine <=> L-Citrulline + H+ + Phosphate | cytosol | 2.1.3.3 | WP_012488462.1 | -
Argininosuccinate synthase | L-Aspartate + ATP + L-Citrulline => AMP + N(omega)-(L-Arginino)succinate + H+ + Diphosphate | cytosol | 6.3.4.5 | WP_012488230.1 | -
Argininosuccinate lyase | N(omega)-(L-Arginino)succinate <=> L-Arginine + Fumarate | cytosol | 4.3.2.1 | WP_041550847.1 | -
Arginine decarboxylase | L-Arginine + H+ => Agmatine + CO2 | cytosol | 4.1.1.19 | WP_012487141.1 or WP_012489216.1 | -
Ornithine transaminase | 2-Oxoglutarate + Ornithine => L-Glutamate + L-Glutamate 5-semialdehyde | cytosol | 2.6.1.13 | WP_083766901.1 | -
Adenosylmethionine decarboxylase | S-Adenosyl-L-methionine + H+ => S-Adenosylmethioninamine + CO2 | cytosol | 4.1.1.50 | - | -
Spermidine synthase | S-Adenosylmethioninamine + Putrescine => 5-Methylthioadenosine + H+ + Spermidine | cytosol | 2.5.1.16 | WP_012488320.1 | -
Methylthioadenosine nucleosidase | 5-Methylthioadenosine + H2O => 5-Methylthio-D-ribose + Adenine | cytosol | 3.2.2.9 | WP_012489355.1 | -
Aminopeptidase (pro-gly) | H2O + L-Prolinylglycine => Glycine + L-Proline | cytosol | - | WP_012487772.1 or WP_041552086.1 | -
Arginine decarboxylase | L-Arginine + H+ => Agmatine + CO2 | periplasm | 4.1.1.19 | - | -
Carbamoyl-phosphate synthase (glutamine-hydrolysing) | 2 ATP + L-Glutamine + H2O + Bicarbonate => 2 ADP + Carbamoyl phosphate + L-Glutamate + 2 H+ + Phosphate | cytosol | 6.3.5.5 | WP_012488018.1 or WP_012488280.1 or WP_041551524.1 or (WP_012488280.1 and WP_041551524.1) | -
Putrescine Transaminase | 2-Oxoglutarate + Putrescine => 4-Aminobutanal + L-Glutamate | cytosol | 2.6.1.82 | WP_083766901.1 | -

Genes: WP_012488461.1, WP_012488833.1, WP_012489100.1, WP_012486159.1, WP_012488502.1, WP_012486160.1, WP_083766901.1, WP_012486545.1, WP_012487772.1, WP_041552086.1, WP_012487141.1, WP_012489216.1, WP_041550847.1, WP_012488230.1, WP_012488018.1, WP_012488280.1, WP_041551524.1, WP_012486446.1, WP_041550937.1, WP_012489355.1, WP_012488462.1, WP_012485772.1, WP_012488320.1, WP_012487694.1

Subsystem: Arginine and proline metabolism